L-proline degradation into L-glutamate in Nonlabens agnitus

Class: Amino-acid degradation. Proteins placed by automatic annotation (unreviewed entries).

Sub-pathway: L-glutamate from L-proline
Step 2 of 2: L-glutamate gamma-semialdehyde dehydrogenase (EC 1.2.1.88). Genes: BST86_14155 (A0A2S9WXH2)
  L-glutamate 5-semialdehyde + NAD(+) + H2O = L-glutamate + NADH + 2 H(+) [RHEA:30235]
